Acetoin degradation in Roseovarius nanhaiticus

Class: Ketone degradation. Proteins placed by automatic annotation (unreviewed entries).

Other members. Genes: SAMN05421666_0893 (A0A1N7FAZ6)
